Sphingolipid metabolism

Organism: Prunus avium
Source: Plant Reactome R-PAV-1119325; GO: sphingolipid metabolic process (GO:0006665)

Inferred computationally, by protein orthology, from the curated rice pathway; names of forms and residue numbers follow that pathway's proteins.

Part of: Fatty acid and lipid metabolism

Steps, following the curated links (steps without a link are placed after those that make their inputs):

Step 1: Formation of 3-ketosphinganine
Inputs: L-Ser [cytosol] + PALM-CoA [cytosol]
Outputs: 3-ketosphinganine [endoplasmic reticulum membrane] + CO2 [cytosol] + CoA-SH [cytosol]
Catalysed by: SPT [endoplasmic reticulum membrane], serine C-palmitoyltransferase activity (EC 2.3.1.50)
Where:
  L-Ser = L-serine zwitterion
  PALM-CoA = palmitoyl-CoA(4-)
  3-ketosphinganine = 3-dehydrosphinganine
  CoA-SH = coenzyme A(4-)
  SPT = any of Homologues of SPT, Pav_sc0000852.1_g510.1.mk
  Homologues of SPT = any of LOC110764379, LOC110757130

Step 2: Formation of sphinganine
Inputs: 3-ketosphinganine [endoplasmic reticulum membrane] + NADPH [cytosol]
Outputs: SPA [endoplasmic reticulum membrane] + NADP+ [cytosol]
Catalysed by: Pav_sc0002011.1_g010.1.mk [endoplasmic reticulum membrane], 3-dehydrosphinganine reductase activity (EC 1.1.1.102)
Where:
  SPA = sphinganine

Step 3: Formation of SPAP
Inputs: SPA [endoplasmic reticulum membrane] + ATP [cytosol]
Outputs: ADP [cytosol] + SPAP [cytosol]
Catalysed by: SPHK1 [cytosol], sphingosine kinase activity (EC 2.7.1.91)
Where:
  SPAP = sphinganine 1-phosphate(1-)
Followed by: step 4

Step 4: Formation of phosphoethanolamine
Inputs: SPAP
Outputs: HXAL + PETA
Location: cytosol
Catalysed by: DPL1 [endoplasmic reticulum membrane], sphinganine-1-phosphate aldolase activity (EC 4.1.2.27)
Where:
  HXAL = hexadecanal
  PETA = O-phosphoethanolamine

Step 5: Formation of dihydroceramide
Inputs: SPA [endoplasmic reticulum membrane] + LCFA-CoA [cytosol]
Outputs: DHCE [endoplasmic reticulum membrane] + CoA-SH [cytosol]
Catalysed by: Homologues of SAT [endoplasmic reticulum membrane], sphingosine N-acyltransferase activity (EC 2.3.1.24)
Where:
  LCFA-CoA = long-chain fatty acyl-CoA
  DHCE = dihydroceramide
  Homologues of SAT = any of Pav_sc0000358.1_g1080.1.mk, Pav_sc0000588.1_g430.1.mk
Followed by: step 8, step 7, step 6

Step 6: Formation of ceramide 1-phosphate
Inputs: CERA [endoplasmic reticulum membrane] + ATP [cytosol]
Outputs: ADP [cytosol] + C1P [endoplasmic reticulum membrane]
Catalysed by: Pav_sc0001102.1_g340.1.mk [cytosol], ceramide kinase activity (EC 2.7.1.138)
Where:
  CERA = N-acylsphingoid
  C1P = N-acylsphingosine 1-phosphate

Step 7: Formation of phytoceramide
Inputs: O2 [cytosol] + DHCE [endoplasmic reticulum membrane] + NADPH [cytosol]
Outputs: phytoceramide [endoplasmic reticulum membrane] + H2O + NADP+ [cytosol]
Catalysed by: FAH [endoplasmic reticulum membrane], fatty acid 2-hydroxylase activity
Where:
  FAH = any of LOC110761565, Pav_sc0000220.1_g1580.1.mk

Step 8: Formation of CERA
Inputs: DHCE [endoplasmic reticulum membrane] + O2 [cytosol] + NADPH [cytosol]
Outputs: CERA [endoplasmic reticulum membrane] + H2O + NADP+ [cytosol]
Catalysed by: DES-1-LIKE [endoplasmic reticulum membrane], sphingolipid delta-4 desaturase activity (EC 1.14.19.17)

Genes (12): DES-1-LIKE, DPL1, LOC110757130, LOC110761565, LOC110764379, Pav_sc0000220.1_g1580.1.mk, Pav_sc0000358.1_g1080.1.mk, Pav_sc0000588.1_g430.1.mk, Pav_sc0000852.1_g510.1.mk, Pav_sc0001102.1_g340.1.mk, Pav_sc0002011.1_g010.1.mk, SPHK1